Lipid metabolism > lipid trafficking > endoplasmic reticulum-plastid lipid transfer > TGD lipid importer complex
Setaria italica, MapMan bin assignment (PLAZA 5.0)

Identifier: 5.8.2.2
Parent bin: Lipid metabolism > lipid trafficking > endoplasmic reticulum-plastid lipid transfer
Child terms with annotated genes: Lipid metabolism > lipid trafficking > endoplasmic reticulum-plastid lipid transfer > TGD lipid importer complex > permease component TGD1 (1); Lipid metabolism > lipid trafficking > endoplasmic reticulum-plastid lipid transfer > TGD lipid importer complex > substrate binding component TGD2 (1); Lipid metabolism > lipid trafficking > endoplasmic reticulum-plastid lipid transfer > TGD lipid importer complex > ATPase component TGD3 (1)

Lipid metabolism > lipid trafficking > endoplasmic reticulum-plastid lipid transfer > TGD lipid importer complex > permease component TGD1 (1):
Seita.7G191700

Lipid metabolism > lipid trafficking > endoplasmic reticulum-plastid lipid transfer > TGD lipid importer complex > substrate binding component TGD2 (1):
Seita.5G469300

Lipid metabolism > lipid trafficking > endoplasmic reticulum-plastid lipid transfer > TGD lipid importer complex > ATPase component TGD3 (1):
- Seita.2G130300
